# Aminoacyl-tRNA biosynthesis - Acetobacterium wieringae
KEGG pathway awi00970
Organism: Acetobacterium wieringae (Prokaryotes > Bacteria > Clostridia > Acetobacterium)
Projected from a reference pathway through KEGG orthologs, so not all of it need apply to this organism.
Only part of this genome's gene assignments is listed here.
Class: Genetic Information Processing > Translation

Reactions:
L-Tyrosine => L-Tyrosyl-tRNA(Tyr). ATP + L-Tyrosine + tRNA(Tyr) <=> AMP + Diphosphate + L-Tyrosyl-tRNA(Tyr) (R02918, EC 6.1.1.1). Catalysed by tyrosyl-tRNA synthetase: tyrS (CHL1_000632).
L-Alanine => L-Alanyl-tRNA. ATP + L-Alanine + tRNA(Ala) <=> AMP + Diphosphate + L-Alanyl-tRNA (R03038, EC 6.1.1.7). Catalysed by alanyl-tRNA synthetase: alaS (CHL1_002789).
L-Arginine => L-Arginyl-tRNA(Arg). ATP + L-Arginine + tRNA(Arg) <=> AMP + Diphosphate + L-Arginyl-tRNA(Arg) (R03646, EC 6.1.1.19). Catalysed by arginyl-tRNA synthetase: argS (CHL1_000334).
L-Asparaginyl-tRNA(Asn) => L-Aspartyl-tRNA(Asn). L-Asparaginyl-tRNA(Asn) + L-Glutamate + Orthophosphate + ADP <=> L-Aspartyl-tRNA(Asn) + L-Glutamine + ATP + H2O (R04212, EC 6.3.5.6). Catalysed by aspartyl-tRNA(Asn)/glutamyl-tRNA(Gln) amidotransferase subunit A: gatA (CHL1_000273); aspartyl-tRNA(Asn)/glutamyl-tRNA(Gln) amidotransferase subunit B: gatB (CHL1_000274); aspartyl-tRNA(Asn)/glutamyl-tRNA(Gln) amidotransferase subunit C: gatC (CHL1_000272).
L-Cysteine => L-Cysteinyl-tRNA(Cys). ATP + L-Cysteine + tRNA(Cys) <=> AMP + Diphosphate + L-Cysteinyl-tRNA(Cys) (R03650, EC 6.1.1.16). Catalysed by cysteinyl-tRNA synthetase: cysS (CHL1_000522).
L-Glutamate => L-Glutamyl-tRNA(Gln). ATP + L-Glutamate + tRNA(Gln) <=> AMP + Diphosphate + L-Glutamyl-tRNA(Gln) (R03651, EC 6.1.1.24). Catalysed by nondiscriminating glutamyl-tRNA synthetase: gltX (CHL1_002161).
L-Glutamine => Glutaminyl-tRNA. ATP + L-Glutamine + tRNA(Gln) <=> AMP + Diphosphate + Glutaminyl-tRNA (R03652, EC 6.1.1.18). Catalysed by glutaminyl-tRNA synthetase: CHL1_001147.
Glutaminyl-tRNA => L-Glutamyl-tRNA(Gln). Glutaminyl-tRNA + L-Glutamate + Orthophosphate + ADP <=> L-Glutamyl-tRNA(Gln) + L-Glutamine + ATP + H2O (R03905, EC 6.3.5.7). Catalysed by aspartyl-tRNA(Asn)/glutamyl-tRNA(Gln) amidotransferase subunit A: gatA; aspartyl-tRNA(Asn)/glutamyl-tRNA(Gln) amidotransferase subunit B: gatB; aspartyl-tRNA(Asn)/glutamyl-tRNA(Gln) amidotransferase subunit C: gatC; glutamyl-tRNA(Gln) amidotransferase subunit D: CHL1_002851.
Glycine => Glycyl-tRNA(Gly). ATP + Glycine + tRNA(Gly) <=> AMP + Diphosphate + Glycyl-tRNA(Gly) (R03654, EC 6.1.1.14). Catalysed by glycyl-tRNA synthetase: CHL1_001011.
L-Histidine => L-Histidyl-tRNA(His). ATP + L-Histidine + tRNA(His) <=> AMP + Diphosphate + L-Histidyl-tRNA(His) (R03655, EC 6.1.1.21). Catalysed by histidyl-tRNA synthetase: hisS (CHL1_000633).
L-Isoleucine => L-Isoleucyl-tRNA(Ile). ATP + L-Isoleucine + tRNA(Ile) <=> AMP + Diphosphate + L-Isoleucyl-tRNA(Ile) (R03656, EC 6.1.1.5). Catalysed by isoleucyl-tRNA synthetase: ileS (CHL1_002919).
L-Leucine => L-Leucyl-tRNA. ATP + L-Leucine + tRNA(Leu) <=> AMP + Diphosphate + L-Leucyl-tRNA (R03657, EC 6.1.1.4). Catalysed by leucyl-tRNA synthetase: leuS (CHL1_001483).
L-Lysine => L-Lysyl-tRNA. ATP + L-Lysine + tRNA(Lys) <=> AMP + Diphosphate + L-Lysyl-tRNA (R03658, EC 6.1.1.6). Catalysed by lysyl-tRNA synthetase, class II: lysS (CHL1_002834).
L-Methionine => L-Methionyl-tRNA. ATP + L-Methionine + tRNA(Met) <=> AMP + Diphosphate + L-Methionyl-tRNA (R03659, EC 6.1.1.10). Catalysed by methionyl-tRNA synthetase: metG (CHL1_003631).
L-Methionyl-tRNA + 10-Formyltetrahydrofolate <=> Tetrahydrofolate + N-Formylmethionyl-tRNA (R03940, EC 2.1.2.9). Catalysed by methionyl-tRNA formyltransferase: fmt (CHL1_002130).
L-Phenylalanine => L-Phenylalanyl-tRNA(Phe). ATP + L-Phenylalanine + tRNA(Phe) <=> AMP + Diphosphate + L-Phenylalanyl-tRNA(Phe) (R03660, EC 6.1.1.20). Catalysed by phenylalanyl-tRNA synthetase alpha chain: pheS (CHL1_001666); phenylalanyl-tRNA synthetase beta chain: pheT (CHL1_001667).
L-Proline => L-Prolyl-tRNA(Pro). ATP + L-Proline + tRNA(Pro) <=> AMP + Diphosphate + L-Prolyl-tRNA(Pro) (R03661, EC 6.1.1.15). Catalysed by prolyl-tRNA synthetase: proS (CHL1_002685).
L-Serine => L-Seryl-tRNA(Ser). ATP + L-Serine + tRNA(Ser) <=> AMP + Diphosphate + L-Seryl-tRNA(Ser) (R03662, EC 6.1.1.11). Catalysed by seryl-tRNA synthetase: serS (CHL1_002836).
L-Threonine => L-Threonyl-tRNA(Thr). ATP + L-Threonine + tRNA(Thr) <=> AMP + Diphosphate + L-Threonyl-tRNA(Thr) (R03663, EC 6.1.1.3). Catalysed by threonyl-tRNA synthetase: thrS (CHL1_001656).
L-Tryptophan => L-Tryptophanyl-tRNA(Trp). ATP + L-Tryptophan + tRNA(Trp) <=> AMP + Diphosphate + L-Tryptophanyl-tRNA(Trp) (R03664, EC 6.1.1.2). Catalysed by tryptophanyl-tRNA synthetase: trpS (CHL1_000969).
L-Valine => L-Valyl-tRNA(Val). ATP + L-Valine + tRNA(Val) <=> AMP + Diphosphate + L-Valyl-tRNA(Val) (R03665, EC 6.1.1.9). Catalysed by valyl-tRNA synthetase: CHL1_001734.
L-Aspartate => L-Aspartyl-tRNA(Asp). tRNA(Asp) + L-Aspartate + ATP <=> L-Aspartyl-tRNA(Asp) + Diphosphate + AMP (R05577, EC 6.1.1.12). Catalysed by aspartyl-tRNA synthetase: aspS (CHL1_002146).
L-Glutamate => L-Glutamyl-tRNA(Glu). tRNA(Glu) + L-Glutamate + ATP <=> L-Glutamyl-tRNA(Glu) + Diphosphate + AMP (R05578, EC 6.1.1.24). Catalysed by nondiscriminating glutamyl-tRNA synthetase: gltX.
L-Serine => L-Seryl-tRNA(Sec). ATP + L-Serine + tRNA(Sec) <=> AMP + Diphosphate + L-Seryl-tRNA(Sec) (R08218, EC 6.1.1.11). Catalysed by seryl-tRNA synthetase: serS.

Other genes on the map:
CHL1_001127: tRNA-Asn [K14220]
CHL1_000282: tRNA-His [K14226]
CHL1_001119: tRNA-Phe [K14231]
